AMP biosynthesis via salvage pathway in Methylomusa anaerophila

Class: Purine metabolism. Proteins placed by automatic annotation (unreviewed entries).

Sub-pathway: AMP from ADP
Step 1 of 1: adenylate kinase (EC 2.7.4.3). Genes: adk (MAMMFC1_02064, A0A348AJY2)
  AMP + ATP = 2 ADP [RHEA:12973]

Sub-pathway: AMP from adenine
Step 1 of 1: adenine phosphoribosyltransferase (EC 2.4.2.7). Genes: apt (MAMMFC1_03582, A0A348AP76)
  AMP + diphosphate = 5-phospho-alpha-D-ribose 1-diphosphate + adenine [RHEA:16609]
